Clusters of the STRING functional association network
Organism: Cellulophaga baltica 18
Each line gives the genes, then the name.

asnB, AIZ40438.1, AIZ40579.1, AIZ40755.1, AIZ43676.1, AIZ41375.1, AIZ41423.1, AIZ41629.1, AIZ41682.1, AIZ41784.1, AIZ41898.1, AIZ42175.1, AIZ42759.1 -> Mixed, incl. Styrene degradation, and Aspartate racemase
asnB, AIZ43676.1, AIZ41423.1, AIZ41629.1, AIZ41682.1, AIZ41898.1 -> Aspartate racemase, and Aminotransferases, class-I, pyridoxal-phosphate-binding site
AIZ40438.1, AIZ40755.1, AIZ41375.1, AIZ42175.1, AIZ42759.1 -> Styrene degradation, and Diol metabolic process
hutG, hutU, AIZ41378.1, AIZ41379.1, AIZ41380.1, AIZ41381.1 -> Histidine metabolism, and LysR, substrate-binding
AIZ40519.1, ahcY, AIZ40766.1, AIZ41339.1, metK, AIZ43708.1, metZ, AIZ43709.1, AIZ41546.1, AIZ41547.1, AIZ41548.1, AIZ41549.1, AIZ43710.1, AIZ41550.1, AIZ41553.1, AIZ41554.1, AIZ42067.1, AIZ42506.1, AIZ42569.1, AIZ42723.1, AIZ43104.1, AIZ43105.1, cysM, metE, AIZ43461.1 -> Sulfur amino acid metabolic process, and Sulfur metabolism
AIZ40519.1, ahcY, AIZ40766.1, metK, AIZ43708.1, metZ, AIZ41553.1, AIZ41554.1, AIZ42506.1, AIZ42569.1, AIZ42723.1, metE -> Sulfur amino acid metabolic process, and S-adenosylmethionine metabolic process
ahcY, AIZ40766.1, AIZ43708.1, metZ, AIZ42506.1, AIZ42569.1 -> Cys/Met metabolism, pyridoxal phosphate-dependent enzyme, and Cysteine synthase activity
AIZ40519.1, metK, AIZ41553.1, AIZ41554.1, AIZ42723.1, metE -> Methionine metabolic process, and S-adenosylmethionine metabolic process
AIZ41339.1, AIZ41548.1, AIZ41549.1, AIZ43710.1, AIZ41550.1, AIZ42067.1, AIZ43461.1 -> Sulfur metabolism
rplQ, rpoA, rpsD, rpsK, rpsM, rpsJ, fusA, rpsG, rpsL, rpsP, rpsB, rpsI, rplM, rpsO -> Small ribosomal subunit, and Ribosome
AIZ40407.1, der, AIZ40776.1, AIZ41020.1, AIZ41161.1, psd, AIZ41692.1, AIZ41986.1, cmk, AIZ42717.1, AIZ42860.1, AIZ42861.1, AIZ42862.1, AIZ42863.1, AIZ43071.1, AIZ43386.1, AIZ43387.1, AIZ43388.1 -> Glycerophospholipid metabolism, and Pseudouridine synthase, RsuA/RluB/E/F, conserved site
AIZ40407.1, AIZ40776.1, AIZ41020.1, AIZ41161.1, psd, AIZ41692.1, AIZ41986.1, AIZ42717.1, AIZ42861.1, AIZ42862.1 -> Glycerophospholipid metabolism
AIZ40407.1, AIZ40776.1, AIZ41020.1, AIZ41161.1, AIZ42717.1 -> Alditol phosphate metabolic process, and Glycerolipid metabolism
psd, AIZ41692.1, AIZ41986.1, AIZ42861.1, AIZ42862.1 -> Cytidylyltransferase family, and CDP-alcohol phosphatidyltransferase
rpsJ, fusA, rpsG, rpsL, rpsB, rpsI, rplM -> Mixed, incl. Small ribosomal subunit, and Elongation factor G C-terminus
der, cmk, AIZ43071.1, AIZ43386.1, AIZ43387.1, AIZ43388.1 -> Mixed, incl. Pseudouridine synthase, RsuA/RluB/E/F, conserved site, and Ferrous iron transport protein B
coaX, AIZ40672.1, AIZ40673.1, AIZ40674.1, AIZ40675.1, AIZ40676.1, AIZ40678.1, panC, panD, AIZ40730.1, AIZ40732.1, AIZ41602.1, AIZ41603.1, AIZ41604.1, coaD, AIZ41920.1, panB, AIZ42848.1, coaE, AIZ43216.1, AIZ43218.1, AIZ43219.1, AIZ43220.1, AIZ43221.1, AIZ43835.1, AIZ43224.1, AIZ43225.1, AIZ43226.1, priA, AIZ43264.1, AIZ43265.1, AIZ43266.1, rlmH -> Mixed, incl. Pantothenate and CoA biosynthesis, and NAD biosynthetic process
coaX, panC, panD, AIZ40730.1, AIZ40732.1, coaD, AIZ41920.1, panB, AIZ42848.1, AIZ43216.1, AIZ43218.1, AIZ43219.1, AIZ43220.1, AIZ43221.1, AIZ43835.1, AIZ43224.1, AIZ43225.1, AIZ43226.1, priA, AIZ43264.1, AIZ43265.1, AIZ43266.1, rlmH -> Mixed, incl. Pantothenate and CoA biosynthesis, and 5-Nucleotidase/apyrase
coaX, panC, panD, AIZ40730.1, AIZ40732.1, coaD, panB, AIZ42848.1, AIZ43216.1, AIZ43218.1, AIZ43219.1, AIZ43220.1, AIZ43221.1, AIZ43835.1, AIZ43224.1, AIZ43225.1, AIZ43226.1 -> Mixed, incl. Pantothenate and CoA biosynthesis, and 5-Nucleotidase/apyrase
panC, panD, AIZ40730.1, AIZ40732.1, panB -> Pantothenate biosynthesis, and Lysyltransferase activity
AIZ43218.1, AIZ43219.1, AIZ43221.1, AIZ43835.1, AIZ43224.1, AIZ43225.1, AIZ43226.1 -> Mixed, incl. 5-Nucleotidase/apyrase, and AAA domain
priA, AIZ43264.1, AIZ43265.1, AIZ43266.1, rlmH -> Mixed, incl. Virulence factor BrkB, and Domain of unknown function DUF2147
AIZ40672.1, AIZ40673.1, AIZ40674.1, AIZ40675.1, AIZ40676.1, coaE -> Mixed, incl. Ribosylnicotinamide kinase activity, and Nucleoside transport
AIZ43625.1, AIZ40691.1, AIZ40692.1, bioB, AIZ40694.1, AIZ40695.1, AIZ40696.1, AIZ40697.1, bioD, AIZ40701.1, AIZ40789.1, AIZ40794.1, AIZ43660.1, kbl, AIZ40877.1, AIZ40878.1, fabH, AIZ41495.1, accD, AIZ41664.1, AIZ41696.1, fabH-2, accA, AIZ41900.1, AIZ43732.1, AIZ42011.1, AIZ42013.1, AIZ42195.1, AIZ42435.1, AIZ42436.1, AIZ42437.1, AIZ42563.1, AIZ42570.1, AIZ42669.1, AIZ42859.1, AIZ42926.1, AIZ42994.1, AIZ43177.1, AIZ43217.1, AIZ43292.1 -> Mixed, incl. Fatty acid biosynthesis, and Biotin metabolic process
AIZ43625.1, AIZ40789.1, AIZ43660.1, AIZ40877.1, AIZ40878.1, fabH, AIZ41495.1, accD, AIZ41664.1, AIZ41696.1, fabH-2, accA, AIZ41900.1, AIZ43732.1, AIZ42011.1, AIZ42013.1, AIZ42195.1, AIZ42435.1, AIZ42436.1, AIZ42437.1, AIZ42669.1, AIZ42859.1, AIZ42926.1, AIZ42994.1, AIZ43177.1, AIZ43217.1, AIZ43292.1 -> Fatty acid biosynthesis, and KR domain
AIZ43625.1, AIZ40789.1, AIZ43660.1, AIZ40877.1, AIZ40878.1, fabH, AIZ41495.1, accD, AIZ41664.1, AIZ41696.1, fabH-2, accA, AIZ41900.1, AIZ43732.1, AIZ42669.1, AIZ42859.1, AIZ42926.1, AIZ42994.1, AIZ43177.1, AIZ43217.1, AIZ43292.1 -> Fatty acid biosynthesis, and Biotin/lipoate A/B protein ligase family
AIZ43625.1, AIZ43660.1, AIZ40877.1, AIZ40878.1, fabH, AIZ41495.1, accD, fabH-2, accA, AIZ41900.1 -> Fatty acid biosynthesis
AIZ43660.1, fabH, AIZ41495.1, fabH-2, AIZ41900.1 -> 3-oxoacyl-[acyl-carrier-protein] synthase activity
AIZ43625.1, AIZ40877.1, AIZ40878.1, accD, accA -> acetyl-CoA carboxylase complex, and Biotin carboxylation domain
AIZ41664.1, AIZ42669.1, AIZ42859.1, AIZ42926.1, AIZ42994.1, AIZ43177.1, AIZ43292.1 -> 2-dehydro-3-deoxy-D-gluconate 5-dehydrogenase activity, and Class I-like SAM-dependent O-methyltransferase
AIZ40691.1, AIZ40692.1, bioB, AIZ40694.1, AIZ40695.1, AIZ40696.1, AIZ40697.1, bioD, AIZ40701.1, AIZ40794.1, kbl, AIZ42563.1, AIZ42570.1 -> Mixed, incl. Biotin metabolic process, and Aminotransferase, class I/classII
bioB, AIZ40694.1, AIZ40695.1, AIZ40696.1, AIZ40697.1, bioD, AIZ40701.1 -> Mixed, incl. Biotin metabolic process, and Band 7 domain
rplQ, rpoA, rpsD, rpsK, rpsM -> Mixed, incl. RNA polymerase, and S4 RNA-binding domain
era, AIZ41307.1, AIZ41308.1, AIZ41310.1, AIZ41311.1, AIZ41312.1, AIZ41313.1, AIZ41314.1, AIZ41315.1, rsmA, AIZ43695.1, AIZ41317.1, AIZ41633.1, AIZ41764.1, AIZ41765.1, AIZ41766.1, AIZ41767.1, AIZ42683.1, AIZ42684.1 -> Mostly uncharacterized, incl. SnoaL-like domain, and MOSC domain
era, AIZ41307.1, AIZ41308.1, AIZ41310.1, AIZ41311.1, AIZ41312.1, AIZ41313.1, AIZ41314.1, AIZ41315.1, rsmA, AIZ43695.1, AIZ41317.1, AIZ41633.1 -> Mixed, incl. SnoaL-like domain, and K Homology domain, type 2
era, AIZ41314.1, AIZ41315.1, rsmA, AIZ43695.1, AIZ41317.1, AIZ41633.1 -> Mixed, incl. K Homology domain, type 2, and Carbon-nitrogen hydrolase
AIZ41307.1, AIZ41308.1, AIZ41310.1, AIZ41311.1, AIZ41312.1, AIZ41313.1 -> Mixed, incl. SnoaL-like domain, and Methylglyoxal catabolic process
AIZ41764.1, AIZ41765.1, AIZ41766.1, AIZ41767.1, AIZ42683.1, AIZ42684.1 -> Mixed, incl. MOSC domain, and DoxX-like family
AIZ40686.1, AIZ40688.1, AIZ40689.1, AIZ40734.1, AIZ41707.1, AIZ41710.1, AIZ41711.1, AIZ42222.1, nth, AIZ42582.1, AIZ42870.1, ung -> Mixed, incl. Base excision repair, and Transporter-associated domain
AIZ40734.1, AIZ42222.1, nth, AIZ42870.1, ung -> AP endonuclease 1, and Base-excision repair
